Gut microbiome atlas model msp_0503: Pentose and glucuronate interconversions
Organism: Coraliomargarita sp. CAG:312 (metagenomic species pangenome msp_0503)
18 reactions.
The model file names no subsystems; reactions are grouped by the subsystem or pathway that their identifiers have in BiGG, VMH, KEGG or MetaCyc, so a group may be only a fragment of its pathway.

1. 2,5-dioxopentanoate:NADP+ 5-oxidoreductase (rxn00196), EC 1.2.1.26
   H2O + NADP + 2,5-Dioxopentanoate → NADPH + 2-Oxoglutarate + 2 H+  (cytosol)

2. UDPglucose:NAD+ oxidoreductase (rxn00211), EC 1.1.1.22
   H2O + 2 NAD + UDP-glucose → 2 NADH + 3 H+ + UDPglucuronate  (cytosol)

3. D-xylose:NAD+ 1-oxidoreductase (rxn01041), EC 1.1.1.175, 1.1.1.121
   NAD + Xylose ⇌ NADH + H+ + D-Xylonolactone  (cytosol)

4. D-xylose:NADP+ 1-oxidoreductase (rxn01042), EC 1.1.1.179
   NADP + Xylose ⇌ NADPH + H+ + D-Xylonolactone  (cytosol)

5. ATP:D-ribulose 5-phosphotransferase (rxn01114), EC 2.7.1.16, 2.7.1.47
   ATP + D-Ribulose → ADP + D-Ribulose5-phosphate  (cytosol)

6. ATP:D-xylulose 5-phosphotransferase (rxn01199), EC 2.7.1.17
   ATP + D-Lyxulose → ADP + D-Xylulose5-phosphate  (cytosol)

7. L-Arabinose ketol-isomerase (rxn01292), EC 5.3.1.4
   L-Arabinose ⇌ L-Ribulose  (cytosol)

8. ATP:L-ribulose 5-phosphotransferase (rxn01763), EC 2.7.1.16
   ATP + L-Ribulose → ADP + L-ribulose-5-phosphate  (cytosol)

9. ATP:L-rhamnulose 1-phosphotransferase (rxn01390), EC 2.7.1.5
   ATP + L-Lyxulose ⇌ ADP + L-Xylulose 1-phosphate  (cytosol)

10. Xylitol:NADP+ 4-oxidoreductase (L-xylulose-forming) (rxn01392), EC 1.1.1.10
   NADPH + H+ + L-Lyxulose → NADP + Xylitol  (cytosol)

11. D-Xylonate hydro-lyase (rxn01753), EC 4.2.1.82
   D-Xylonate → H2O + 2-Dehydro-3-deoxy-D-xylonate  (cytosol)

12. 5-Dehydro-4-deoxy-D-glucuronate ketol-isomerase (rxn03043), EC 5.3.1.17
   5-Dehydro-4-deoxy-D-glucuronate ⇌ 2,5-Diketo-3-deoxy-D-gluconate  (cytosol)

13. 2-Dehydro-3-deoxy-D-gluconate:NAD+ 5-oxidoreductase (rxn01124), EC 1.1.1.125, 1.1.1.127
   NADH + H+ + 2,5-Diketo-3-deoxy-D-gluconate → NAD + 2-keto-3-deoxygluconate  (cytosol)

14. D-mannonate hydro-lyase (rxn03885), EC 4.2.1.8
   D-Mannonate → H2O + 2-keto-3-deoxygluconate  (cytosol)

15. rxn05122, EC 3.2.1.67
   H2O + Digalacturonate → 2 D-Galacturonate  (cytosol)

16. D-Galacturonate ketol-isomerase (rxn01457), EC 5.3.1.12
   D-Galacturonate ⇌ D-Tagaturonate  (cytosol)

17. beta-D-Glucuronoside glucuronosohydrolase (rxn06005), EC 3.2.1.31
   H2O + Glucuronide → Alcohol + Glucuronate  (cytosol)

18. D-Glucuronate ketol-isomerase (rxn01080), EC 5.3.1.12
   Glucuronate ⇌ D-Fructuronate  (cytosol)